Lipoate biosynthesis in Polycladomyces abyssicola JIR-001

Genome GCF_018326425.1 (Bacilli); 3 of 3 orthologous groups present.

- LipA, Lipoate synthase (COG0320; EC 2.8.1.8): KI215_RS03385 (WP_212774175.1, 291 aa)
  [[Fe-S] cluster scaffold protein carrying a second [4Fe-4S](2+) cluster] + N(6)-octanoyl-L-lysyl-[protein] + 2 oxidized [2Fe-2S]-[ferredoxin] + 2 S-adenosyl-L-methionine + 4 H(+) = [[Fe-S] cluster scaffold protein] + N(6)-[(R)-dihydrolipoyl]-L-lysyl-[protein] + 4 Fe(3+) + 2 hydrogen sulfide + 2 5'-deoxyadenosine + 2 L-methionine + 2 reduced [2Fe-2S]-[ferredoxin]
- LipB, Lipoate-protein ligase B (COG0321; EC 2.3.1.181): KI215_RS07035 (WP_246512233.1, 228 aa)
  octanoyl-[ACP] + L-lysyl-[protein] = N(6)-octanoyl-L-lysyl-[protein] + holo-[ACP] + H(+)
- LplA, Lipoate-protein ligase A (COG0095; EC 6.3.1.20): KI215_RS06240 (WP_212774689.1, 277 aa)
  L-lysyl-[lipoyl-carrier protein] + (R)-lipoate + ATP = N(6)-[(R)-lipoyl]-L-lysyl-[lipoyl-carrier protein] + AMP + diphosphate + H(+)
